# RNA processing > RNA homeostasis > mRNA deadenylation-dependent decay

Organism: Physcomitrium patens
Source: MapMan bin assignment (MapMan store resource 542)

RNA processing > RNA homeostasis > mRNA deadenylation-dependent decay > mRNA deadenylation (16):
pp3c6_15220v3.1, pp3c16_2870v3.1, pp3c24_20740v3.1, pp3c21_18770v3.1, pp3c10_9726v3.1, pp3c10_9720v3.1, pp3c5_6540v3.1, pp3c20_22090v3.1, pp3c24_19770v3.1, pp3c8_24970v3.1, pp3c6_26730v3.1, pp3c23_22040v3.1, pp3c20_980v3.1, pp3c23_22450v3.1, pp3c8_22460v3.1, pp3c10_21550v3.1

RNA processing > RNA homeostasis > mRNA deadenylation-dependent decay > mRNA decapping complex (10):
pp3c27_1630v3.1 pp3c1_22690v3.1 pp3c16_16350v3.1 pp3c5_13560v3.1 pp3c2_16830v3.1 pp3c9_4880v3.1 pp3c15_3450v3.1 pp3c10_5620v3.1 pp3c15_3440v3.1 pp3c6_17640v3.1

RNA processing > RNA homeostasis > mRNA deadenylation-dependent decay > XRN4-exoribonuclease cofactor (LARP1) (2):
pp3c11_24960v3.1, pp3c7_8450v3.1

RNA processing > RNA homeostasis > mRNA deadenylation-dependent decay > mRNA decay factor (PAT1) (2):
pp3c8_20970v3.1, pp3c24_12870v3.1

RNA processing > RNA homeostasis > mRNA deadenylation-dependent decay > mRNA helicase (DHH1/DDX6) (2):
- pp3c11_17170v3.1
- pp3s121_40v3.1

Identifier: 16.4.3
Parent bin: RNA processing > RNA homeostasis
Child terms with annotated genes: RNA processing > RNA homeostasis > mRNA deadenylation-dependent decay > mRNA deadenylation (16); RNA processing > RNA homeostasis > mRNA deadenylation-dependent decay > mRNA decapping complex (10); RNA processing > RNA homeostasis > mRNA deadenylation-dependent decay > XRN4-exoribonuclease cofactor (LARP1) (2); RNA processing > RNA homeostasis > mRNA deadenylation-dependent decay > mRNA decay factor (PAT1) (2); RNA processing > RNA homeostasis > mRNA deadenylation-dependent decay > mRNA helicase (DHH1/DDX6) (2)
